Organism: Capronia coronata CBS 617.96. Proteins placed by automatic annotation (unreviewed entries).

Sub-pathway: betaine aldehyde from choline (monooxygenase route)
Step 1 of 1: choline monooxygenase (EC 1.14.15.7). Genes: A1O1_06460 (W9YA12), A1O1_03062 (W9YY89)
  choline + 2 reduced [2Fe-2S]-[ferredoxin] + O2 + 2 H(+) = betaine aldehyde hydrate + 2 oxidized [2Fe-2S]-[ferredoxin] + H2O [RHEA:17769]

Pathway: betaine biosynthesis via choline pathway (amine and polyamine biosynthesis) in Capronia coronata CBS 617.96.
